EMBL GEMs Archangium gephyra DSM 2261: Valine, leucine, and isoleucine metabolism
Organism: Archangium gephyra DSM 2261
14 reactions and 8 genes.
The model file names no subsystems; reactions are grouped by the subsystem or pathway that their identifiers have in BiGG, VMH, KEGG or MetaCyc, so a group may be only a fragment of its pathway.

1. 3-hydroxyisobutyryl-CoA hydrolase, EC 3.1.2.4
   H2O + (S)-3-Hydroxyisobutyryl-CoA => CoA + H+ + 3-Hydroxy-2-methylpropanoate  (cytosol)

2. 3-hydroxyisobutyrate dehydrogenase, EC 1.1.1.35
   NAD+ + 3-Hydroxy-2-methylpropanoate => H+ + NADH + (S)-Methylmalonate semialdehyde  (cytosol)

3. Acetolactate synthase, EC 2.2.1.6
   H+ + 2 Pyruvate => (S)-2-Acetolactate + CO2  (cytosol)

4. Ketol-acid reductoisomerase (2,3-dihydroxy-3-methylbutanoate), EC 1.1.1.86
   (R)-2,3-Dihydroxy-3-methylbutanoate + NADP+ <=> (S)-2-Acetolactate + H+ + NADPH  (cytosol)
   Genes: WP_047854502.1

5. Acyl CoA dehydrogenase  isobutyryl CoA, EC 1.3.99.2
   O2 + 2 Isobutyryl-CoA => 2 H2O + 2 2-Methylprop-2-enoyl-CoA  (cytosol)
   Genes: WP_047857823.1 or WP_047859693.1

6. Dihydroxy-acid dehydratase (2,3-dihydroxy-3-methylbutanoate), EC 4.2.1.9
   (R)-2,3-Dihydroxy-3-methylbutanoate => 3-Methyl-2-oxobutanoate + H2O  (cytosol)
   Genes: WP_047860791.1

7. Valine transaminase, EC 2.6.1.6
   2-Oxoglutarate + L-Valine <=> 3-Methyl-2-oxobutanoate + L-Glutamate  (cytosol)
   Genes: WP_047861309.1

8. Isoleucine transaminase, EC 2.6.1.42
   2-Oxoglutarate + L-Isoleucine <=> (S)-3-Methyl-2-oxopentanoate + L-Glutamate  (cytosol)
   Genes: WP_047861309.1

9. Leucine transaminase, EC 2.6.1.67
   2-Oxoglutarate + L-Leucine <=> 4-Methyl-2-oxopentanoate + L-Glutamate  (cytosol)
   Genes: WP_047861309.1

10. L leucine dehydrogenase, EC 1.4.1.9
   H2O + L-Leucine + NAD+ <=> 4-Methyl-2-oxopentanoate + H+ + NADH + Ammonium  (cytosol)

11. L-threonine deaminase, EC 4.3.1.19
   L-Threonine => 2-Oxobutanoate + Ammonium  (cytosol)
   Genes: WP_047854280.1 or WP_047860057.1 or WP_047860106.1

12. 2-aceto-2-hydroxybutanoate synthase, EC 2.2.1.6
   2-Oxobutanoate + H+ + Pyruvate => (S)-2-Aceto-2-hydroxybutanoate + CO2  (cytosol)

13. Ketol-acid reductoisomerase (2-Acetolactate), EC 1.1.1.86
   (S)-2-Aceto-2-hydroxybutanoate + H+ + NADPH <=> (R)-2,3-Dihydroxy-3-methylpentanoate + NADP+  (cytosol)
   Genes: WP_047854502.1

14. Dihydroxy-acid dehydratase (2,3-dihydroxy-3-methylpentanoate), EC 4.2.1.9
   (R)-2,3-Dihydroxy-3-methylpentanoate => (S)-3-Methyl-2-oxopentanoate + H2O  (cytosol)
   Genes: WP_047860791.1